Organism: Nicotiana tabacum
Source: PlantRegMap (part 1 of 2)

Genes with the motif in their promoter (3434):
LOC107758915, LOC107758933, LOC107758958, LOC107758969, LOC107759020, LOC107759021, LOC107759025, LOC107759026, LOC107759041, LOC107759120, LOC107759127, LOC107759143, LOC107759152, LOC107759155, LOC107759171, LOC107759238, LOC107759279, LOC107759334, LOC107759335, LOC107759348, LOC107759350, LOC107759387, LOC107759421, LOC107759517, LOC107759526,
LOC107759543, LOC107759596, LOC107759609, LOC107759641, LOC107759678, LOC107759779, LOC107759817, LOC107759881, LOC107759931, LOC107759950, LOC107759953, LOC107759956, LOC107759971, LOC107759972, LOC107759973, LOC107759983, LOC107759989, LOC107760020, LOC107760028, LOC107760033, LOC107760069, LOC107760102, LOC107760112, LOC107760113, LOC107760121,
LOC107760144, LOC107760148, LOC107760192, LOC107760195, LOC107760209, LOC107760223, LOC107760280, LOC107760310, LOC107760324, LOC107760418, LOC107760447, LOC107760448, LOC107760452, LOC107760463, LOC107760552, LOC107760568, LOC107760569, LOC107760588, LOC107760686, LOC107760722, LOC107760755, LOC107760756, LOC107760761, LOC107760781, LOC107760788,
LOC107760872, LOC107760904, LOC107760917, LOC107760928, LOC107760955, LOC107760973, LOC107760988, LOC107760997, LOC107760998, LOC107761051, LOC107761081, LOC107761143, LOC107761227, LOC107761240, LOC107761250, LOC107761282, LOC107761285, LOC107761299, LOC107761301, LOC107761329, LOC107761335, LOC107761348, LOC107761413, LOC107761444, LOC107761458,
LOC107761460, LOC107761468, LOC107761482, LOC107761484, LOC107761493, LOC107761525, LOC107761526, LOC107761556, LOC107761561, LOC107761611, LOC107761612, LOC107761670, LOC107761696, LOC107761718, LOC107761720, LOC107761728, LOC107761737, LOC107761773, LOC107761784, LOC107761832, LOC107761855, LOC107761856, LOC107761920, LOC107761939, LOC107762012,
LOC107762028, LOC107762048, LOC107762123, LOC107762150, LOC107762160, LOC107762313, LOC107762331, LOC107762343, LOC107762345, LOC107762347, LOC107762348, LOC107762360, LOC107762383, LOC107762427, LOC107762454, LOC107762533, LOC107762537, LOC107762554, LOC107762583, LOC107762594, LOC107762626, LOC107762647, LOC107762652, LOC107762657, LOC107762671,
LOC107762672, LOC107762703, LOC107762705, LOC107762758, LOC107762787, LOC107762843, LOC107762864, LOC107762868, LOC107762869, LOC107762871, LOC107762872, LOC107762904, LOC107762913, LOC107762917, LOC107762921, LOC107762939, LOC107762942, LOC107762963, LOC107763023, LOC107763053, LOC107763061, LOC107763158, LOC107763176, LOC107763188, LOC107763202,
LOC107763212, LOC107763213, LOC107763225, LOC107763240, LOC107763287, LOC107763312, LOC107763315, LOC107763317, LOC107763353, LOC107763420, LOC107763429, LOC107763451, LOC107763467, LOC107763473, LOC107763493, LOC107763494, LOC107763513, LOC107763541, LOC107763600, LOC107763615, LOC107763623, LOC107763647, LOC107763653, LOC107763684, LOC107763718,
LOC107763720, LOC107763732, LOC107763735, LOC107763740, LOC107763801, LOC107763827, LOC107763829, LOC107763832, LOC107763840, LOC107763841, LOC107763849, LOC107763852, LOC107763874, LOC107763921, LOC107763931, LOC107763952, LOC107763961, LOC107763968, LOC107763971, LOC107764007, LOC107764046, LOC107764087, LOC107764101, LOC107764127, LOC107764138,
LOC107764174, LOC107764267, LOC107764271, LOC107764285, LOC107764286, LOC107764298, LOC107764303, LOC107764306, LOC107764370, LOC107764379, LOC107764380, LOC107764384, LOC107764389, LOC107764399, LOC107764409, LOC107764456, LOC107764505, LOC107764578, LOC107764586, LOC107764591, LOC107764635, LOC107764640, LOC107764662, LOC107764668, LOC107764696,
LOC107764697, LOC107764745, LOC107764755, LOC107764770, LOC107764784, LOC107764839, LOC107764893, LOC107764922, LOC107764937, LOC107764939, LOC107764946, LOC107764992, LOC107765003, LOC107765011, LOC107765015, LOC107765028, LOC107765056, LOC107765068, LOC107765072, LOC107765082, LOC107765098, LOC107765119, LOC107765207, LOC107765217, LOC107765316,
LOC107765321, LOC107765329, LOC107765461, LOC107765493, LOC107765539, LOC107765541, LOC107765586, LOC107765588, LOC107765621, LOC107765644, LOC107765664, LOC107765674, LOC107765700, LOC107765727, LOC107765750, LOC107765792, LOC107765814, LOC107765822, LOC107765838, LOC107765840, LOC107765880, LOC107765912, LOC107765939, LOC107765978, LOC107765990,
LOC107765991, LOC107766010, LOC107766032, LOC107766066, LOC107766108, LOC107766144, LOC107766146, LOC107766203, LOC107766224, LOC107766267, LOC107766293, LOC107766302, LOC107766346, LOC107766378, LOC107766379, LOC107766380, LOC107766398, LOC107766407, LOC107766476, LOC107766481, LOC107766510, LOC107766526, LOC107766560, LOC107766588, LOC107766608,
LOC107766656, LOC107766688, LOC107766695, LOC107766697, LOC107766702, LOC107766713, LOC107766778, LOC107766781, LOC107766783, LOC107766794, LOC107766808, LOC107766811, LOC107766826, LOC107766888, LOC107766973, LOC107766989, LOC107767020, LOC107767030, LOC107767036, LOC107767040, LOC107767043, LOC107767104, LOC107767127, LOC107767152, LOC107767176,
LOC107767188, LOC107767190, LOC107767197, LOC107767229, LOC107767240, LOC107767243, LOC107767254, LOC107767318, LOC107767367, LOC107767378, LOC107767479, LOC107767525, LOC107767678, LOC107767679, LOC107767684, LOC107767687, LOC107767708, LOC107767720, LOC107767758, LOC107767768, LOC107767791, LOC107767804, LOC107767810, LOC107767837, LOC107767867,
LOC107767875, LOC107767884, LOC107767912, LOC107767983, LOC107768004, LOC107768044, LOC107768091, LOC107768123, LOC107768158, LOC107768174, LOC107768176, LOC107768179, LOC107768184, LOC107768187, LOC107768202, LOC107768243, LOC107768251, LOC107768265, LOC107768288, LOC107768298, LOC107768310, LOC107768313, LOC107768346, LOC107768348, LOC107768358,
LOC107768359, LOC107768369, LOC107768375, LOC107768441, LOC107768451, LOC107768460, LOC107768490, LOC107768560, LOC107768564, LOC107768570, LOC107768598, LOC107768610, LOC107768637, LOC107768660, LOC107768663, LOC107768676, LOC107768680, LOC107768693, LOC107768725, LOC107768758, LOC107768771, LOC107768793, LOC107768807, LOC107768859, LOC107768873,
LOC107768879, LOC107768931, LOC107768936, LOC107768970, LOC107768977, LOC107768978, LOC107769028, LOC107769066, LOC107769072, LOC107769076, LOC107769080, LOC107769093, LOC107769135, LOC107769136, LOC107769149, LOC107769200, LOC107769215, LOC107769248, LOC107769266, LOC107769293, LOC107769303, LOC107769314, LOC107769329, LOC107769332, LOC107769354,
LOC107769360, LOC107769382, LOC107769431, LOC107769451, LOC107769453, LOC107769508, LOC107769541, LOC107769548, LOC107769558, LOC107769568, LOC107769570, LOC107769636, LOC107769637, LOC107769639, LOC107769671, LOC107769690, LOC107769698, LOC107769719, LOC107769728, LOC107769737, LOC107769744, LOC107769755, LOC107769763, LOC107769764, LOC107769854,
LOC107769901, LOC107769913, LOC107769919, LOC107769924, LOC107769936, LOC107770019, LOC107770031, LOC107770073, LOC107770081, LOC107770095, LOC107770107, LOC107770129, LOC107770131, LOC107770144, LOC107770155, LOC107770168, LOC107770172, LOC107770184, LOC107770232, LOC107770246, LOC107770258, LOC107770284, LOC107770287, LOC107770324, LOC107770325,
LOC107770339, LOC107770360, LOC107770369, LOC107770371, LOC107770384, LOC107770385, LOC107770432, LOC107770440, LOC107770442, LOC107770446, LOC107770471, LOC107770481, LOC107770508, LOC107770562, LOC107770623, LOC107770626, LOC107770716, LOC107770720, LOC107770760, LOC107770794, LOC107770814, LOC107770822, LOC107770876, LOC107770893, LOC107770895,
LOC107770908, LOC107770914, LOC107770931, LOC107770933, LOC107770947, LOC107770994, LOC107770999, LOC107771007, LOC107771018, LOC107771046, LOC107771060, LOC107771077, LOC107771078, LOC107771125, LOC107771140, LOC107771169, LOC107771238, LOC107771253, LOC107771276, LOC107771311, LOC107771344, LOC107771364, LOC107771373, LOC107771384, LOC107771393,
LOC107771430, LOC107771431, LOC107771446, LOC107771448, LOC107771464, LOC107771491, LOC107771515, LOC107771531, LOC107771548, LOC107771585, LOC107771595, LOC107771616, LOC107771619, LOC107771660, LOC107771669, LOC107771709, LOC107771719, LOC107771785, LOC107771828, LOC107771835, LOC107771849, LOC107771869, LOC107771893, LOC107771920, LOC107771926,
LOC107771940, LOC107771976, LOC107771992, LOC107771993, LOC107772005, LOC107772010, LOC107772062, LOC107772085, LOC107772106, LOC107772107, LOC107772138, LOC107772143, LOC107772165, LOC107772176, LOC107772179, LOC107772182, LOC107772201, LOC107772202, LOC107772206, LOC107772210, LOC107772216, LOC107772246, LOC107772363, LOC107772481, LOC107772511,
LOC107772530, LOC107772541, LOC107772555, LOC107772560, LOC107772596, LOC107772603, LOC107772661, LOC107772668, LOC107772685, LOC107772733, LOC107772741, LOC107772801, LOC107772822, LOC107772909, LOC107773003, LOC107773004, LOC107773211, LOC107773224, LOC107773235, LOC107773248, LOC107773290, LOC107773307, LOC107773313, LOC107773320, LOC107773337,
LOC107773361, LOC107773389, LOC107773393, LOC107773421, LOC107773478, LOC107773497, LOC107773534, LOC107773549, LOC107773563, LOC107773593, LOC107773638, LOC107773682, LOC107773754, LOC107773779, LOC107773785, LOC107773786, LOC107773837, LOC107773847, LOC107773856, LOC107773880, LOC107773890, LOC107773894, LOC107773899, LOC107773917, LOC107773925,
LOC107773979, LOC107773988, LOC107774004, LOC107774037, LOC107774043, LOC107774056, LOC107774057, LOC107774061, LOC107774114, LOC107774141, LOC107774155, LOC107774193, LOC107774199, LOC107774206, LOC107774221, LOC107774272, LOC107774281, LOC107774287, LOC107774288, LOC107774317, LOC107774320, LOC107774370, LOC107774372, LOC107774420, LOC107774430,
LOC107774460, LOC107774464, LOC107774485, LOC107774493, LOC107774497, LOC107774532, LOC107774535, LOC107774562, LOC107774569, LOC107774575, LOC107774579, LOC107774587, LOC107774590, LOC107774616, LOC107774639, LOC107774714, LOC107774724, LOC107774744, LOC107774782, LOC107774799, LOC107774824, LOC107774847, LOC107774868, LOC107774886, LOC107774910,
LOC107774929, LOC107774948, LOC107774957, LOC107774958, LOC107774971, LOC107774973, LOC107775038, LOC107775126, LOC107775148, LOC107775169, LOC107775177, LOC107775219, LOC107775302, LOC107775315, LOC107775343, LOC107775417, LOC107775438, LOC107775440, LOC107775488, LOC107775493, LOC107775498, LOC107775515, LOC107775538, LOC107775555, LOC107775612,
LOC107775625, LOC107775648, LOC107775686, LOC107775713, LOC107775716, LOC107775732, LOC107775736, LOC107775748, LOC107775754, LOC107775800, LOC107775809, LOC107775815, LOC107775816, LOC107775844, LOC107775847, LOC107775857, LOC107775872, LOC107775911, LOC107775935, LOC107775936, LOC107775952, LOC107775961, LOC107775986, LOC107775989, LOC107775997,
LOC107776039, LOC107776047, LOC107776059, LOC107776085, LOC107776099, LOC107776111, LOC107776117, LOC107776127, LOC107776148, LOC107776220, LOC107776231, LOC107776246, LOC107776263, LOC107776265, LOC107776270, LOC107776312, LOC107776338, LOC107776346, LOC107776351, LOC107776385, LOC107776435, LOC107776503, LOC107776547, LOC107776552, LOC107776559,
LOC107776569, LOC107776584, LOC107776614, LOC107776633, LOC107776663, LOC107776683, LOC107776689, LOC107776726, LOC107776737, LOC107776750, LOC107776800, LOC107776803, LOC107776805, LOC107776820, LOC107776826, LOC107776846, LOC107776848, LOC107776886, LOC107776972, LOC107776974, LOC107777041, LOC107777059, LOC107777087, LOC107777097, LOC107777120,
LOC107777136, LOC107777141, LOC107777164, LOC107777181, LOC107777200, LOC107777214, LOC107777229, LOC107777261, LOC107777282, LOC107777306, LOC107777317, LOC107777330, LOC107777349, LOC107777350, LOC107777367, LOC107777380, LOC107777407, LOC107777438, LOC107777521, LOC107777552, LOC107777555, LOC107777561, LOC107777563, LOC107777578, LOC107777654,
LOC107777731, LOC107777762, LOC107777889, LOC107777915, LOC107777917, LOC107777974, LOC107778007, LOC107778031, LOC107778048, LOC107778065, LOC107778067, LOC107778086, LOC107778111, LOC107778163, LOC107778169, LOC107778171, LOC107778185, LOC107778186, LOC107778192, LOC107778197, LOC107778221, LOC107778230, LOC107778233, LOC107778250, LOC107778274,
LOC107778292, LOC107778294, LOC107778328, LOC107778329, LOC107778341, LOC107778366, LOC107778372, LOC107778406, LOC107778447, LOC107778457, LOC107778465, LOC107778487, LOC107778545, LOC107778550, LOC107778559, LOC107778573, LOC107778576, LOC107778616, LOC107778628, LOC107778629, LOC107778641, LOC107778648, LOC107778686, LOC107778687, LOC107778688,
LOC107778707, LOC107778716, LOC107778752, LOC107778756, LOC107778788, LOC107778814, LOC107778863, LOC107778949, LOC107778957, LOC107778958, LOC107779027, LOC107779031, LOC107779068, LOC107779073, LOC107779077, LOC107779080, LOC107779092, LOC107779104, LOC107779108, LOC107779112, LOC107779116, LOC107779117, LOC107779132, LOC107779163, LOC107779204,
LOC107779252, LOC107779290, LOC107779294, LOC107779361, LOC107779365, LOC107779375, LOC107779378, LOC107779387, LOC107779389, LOC107779392, LOC107779416, LOC107779431, LOC107779466, LOC107779509, LOC107779522, LOC107779553, LOC107779556, LOC107779619, LOC107779664, LOC107779699, LOC107779706, LOC107779712, LOC107779722, LOC107779755, LOC107779800,
LOC107779802, LOC107779803, LOC107779808, LOC107779809, LOC107779899, LOC107779904, LOC107779925, LOC107779928, LOC107779940, LOC107779941, LOC107779949, LOC107779967, LOC107779982, LOC107779992, LOC107780012, LOC107780032, LOC107780046, LOC107780087, LOC107780093, LOC107780108, LOC107780124, LOC107780223, LOC107780241, LOC107780242, LOC107780281,
LOC107780326, LOC107780352, LOC107780356, LOC107780383, LOC107780401, LOC107780406, LOC107780412, LOC107780439, LOC107780506, LOC107780509, LOC107780518, LOC107780526, LOC107780534, LOC107780626, LOC107780629, LOC107780649, LOC107780669, LOC107780681, LOC107780691, LOC107780703, LOC107780733, LOC107780741, LOC107780743, LOC107780841, LOC107780851,
LOC107780858, LOC107780886, LOC107780893, LOC107780895, LOC107780896, LOC107780936, LOC107780949, LOC107781004, LOC107781010, LOC107781034, LOC107781036, LOC107781047, LOC107781068, LOC107781074, LOC107781103, LOC107781106, LOC107781108, LOC107781132, LOC107781181, LOC107781201, LOC107781228, LOC107781244, LOC107781264, LOC107781272, LOC107781274,
LOC107781308, LOC107781369, LOC107781373, LOC107781411, LOC107781425, LOC107781439, LOC107781453, LOC107781487, LOC107781492, LOC107781498, LOC107781537, LOC107781553, LOC107781586, LOC107781636, LOC107781676, LOC107781726, LOC107781730, LOC107781732, LOC107781743, LOC107781755, LOC107781785, LOC107781787, LOC107781796, LOC107781830, LOC107781865,
LOC107781868, LOC107781870, LOC107781872, LOC107781874, LOC107781887, LOC107781899, LOC107781945, LOC107781946, LOC107781949, LOC107781999, LOC107782010, LOC107782079, LOC107782130, LOC107782173, LOC107782177, LOC107782199, LOC107782220, LOC107782224, LOC107782251, LOC107782334, LOC107782337, LOC107782351, LOC107782361, LOC107782362, LOC107782366,
LOC107782374, LOC107782375, LOC107782377, LOC107782393, LOC107782426, LOC107782452, LOC107782469, LOC107782471, LOC107782490, LOC107782513, LOC107782547, LOC107782564, LOC107782588, LOC107782593, LOC107782600, LOC107782625, LOC107782638, LOC107782671, LOC107782685, LOC107782709, LOC107782730, LOC107782742, LOC107782747, LOC107782768, LOC107782772,
LOC107782774, LOC107782798, LOC107782833, LOC107782875, LOC107782914, LOC107782915, LOC107782967, LOC107782975, LOC107782976, LOC107783010, LOC107783029, LOC107783041, LOC107783082, LOC107783083, LOC107783111, LOC107783141, LOC107783149, LOC107783157, LOC107783169, LOC107783202, LOC107783203, LOC107783220, LOC107783223, LOC107783241, LOC107783244,
LOC107783245, LOC107783361, LOC107783479, LOC107783542, LOC107783596, LOC107783623, LOC107783632, LOC107783736, LOC107783750, LOC107783814, LOC107783868, LOC107783901, LOC107783914, LOC107783935, LOC107783940, LOC107783943, LOC107783961, LOC107783966, LOC107784011, LOC107784102, LOC107784105, LOC107784142, LOC107784165, LOC107784265, LOC107784295,
LOC107784306, LOC107784342, LOC107784404, LOC107784407, LOC107784420, LOC107784457, LOC107784484, LOC107784491, LOC107784507, LOC107784556, LOC107784599, LOC107784618, LOC107784624, LOC107784643, LOC107784654, LOC107784703, LOC107784728, LOC107784733, LOC107784739, LOC107784743, LOC107784818, LOC107784847, LOC107784855, LOC107784905, LOC107784907,
LOC107784921, LOC107784968, LOC107785025, LOC107785033, LOC107785036, LOC107785075, LOC107785076, LOC107785080, LOC107785095, LOC107785106, LOC107785108, LOC107785140, LOC107785171, LOC107785181, LOC107785201, LOC107785204, LOC107785208, LOC107785233, LOC107785239, LOC107785306, LOC107785307, LOC107785319, LOC107785360, LOC107785380, LOC107785381,
LOC107785384, LOC107785388, LOC107785403, LOC107785405, LOC107785422, LOC107785423, LOC107785436, LOC107785460, LOC107785489, LOC107785492, LOC107785534, LOC107785554, LOC107785613, LOC107785636, LOC107785642, LOC107785652, LOC107785670, LOC107785676, LOC107785685, LOC107785708, LOC107785728, LOC107785729, LOC107785780, LOC107785808, LOC107785828,
LOC107785889, LOC107785894, LOC107785977, LOC107785990, LOC107786058, LOC107786088, LOC107786101, LOC107786108, LOC107786143, LOC107786145, LOC107786184, LOC107786215, LOC107786244, LOC107786301, LOC107786302, LOC107786313, LOC107786330, LOC107786352, LOC107786358, LOC107786440, LOC107786444, LOC107786447, LOC107786481, LOC107786504, LOC107786517,
LOC107786550, LOC107786564, LOC107786583, LOC107786585, LOC107786632, LOC107786638, LOC107786667, LOC107786719, LOC107786725, LOC107786729, LOC107786750, LOC107786761, LOC107786769, LOC107786775, LOC107786779, LOC107786798, LOC107786806, LOC107786811, LOC107786812, LOC107786820, LOC107786849, LOC107786868, LOC107786870, LOC107786877, LOC107786904,
LOC107786906, LOC107786927, LOC107786929, LOC107786936, LOC107786948, LOC107786950, LOC107786982, LOC107786985, LOC107787033, LOC107787036, LOC107787050, LOC107787051, LOC107787066, LOC107787067, LOC107787077, LOC107787089, LOC107787110, LOC107787120, LOC107787122, LOC107787128, LOC107787141, LOC107787155, LOC107787156, LOC107787180, LOC107787194,
LOC107787200, LOC107787213, LOC107787226, LOC107787238, LOC107787265, LOC107787298, LOC107787318, LOC107787322, LOC107787348, LOC107787372, LOC107787386, LOC107787408, LOC107787421, LOC107787427, LOC107787447, LOC107787476, LOC107787483, LOC107787491, LOC107787510, LOC107787530, LOC107787542, LOC107787563, LOC107787570, LOC107787593, LOC107787608,
LOC107787628, LOC107787631, LOC107787653, LOC107787660, LOC107787695, LOC107787728, LOC107787776, LOC107787778, LOC107787793, LOC107787834, LOC107787842, LOC107787846, LOC107787861, LOC107787882, LOC107787888, LOC107787903, LOC107787924, LOC107787931, LOC107787988, LOC107787989, LOC107787992, LOC107788006, LOC107788013, LOC107788031, LOC107788053,
LOC107788077, LOC107788078, LOC107788082, LOC107788086, LOC107788088, LOC107788092, LOC107788093, LOC107788117, LOC107788134, LOC107788201, LOC107788207, LOC107788229, LOC107788249, LOC107788256, LOC107788281, LOC107788297, LOC107788350, LOC107788455, LOC107788475, LOC107788484, LOC107788519, LOC107788530, LOC107788531, LOC107788559, LOC107788640,
LOC107788648, LOC107788670, LOC107788672, LOC107788715, LOC107788731, LOC107788751, LOC107788759, LOC107788769, LOC107788780, LOC107788787, LOC107788788, LOC107788799, LOC107788805, LOC107788834, LOC107788863, LOC107788864, LOC107788908, LOC107788944, LOC107789040, LOC107789071, LOC107789072, LOC107789100, LOC107789204, LOC107789219, LOC107789227,
LOC107789268, LOC107789281, LOC107789282, LOC107789350, LOC107789364, LOC107789385, LOC107789423, LOC107789442, LOC107789469, LOC107789509, LOC107789540, LOC107789607, LOC107789608, LOC107789613, LOC107789616, LOC107789629, LOC107789648, LOC107789672, LOC107789710, LOC107789712, LOC107789729, LOC107789730, LOC107789734, LOC107789774, LOC107789814,
LOC107789837, LOC107789839, LOC107789840, LOC107789842, LOC107789845, LOC107789856, LOC107789891, LOC107789920, LOC107789928, LOC107789930, LOC107789934, LOC107789935, LOC107789959, LOC107789979, LOC107789981, LOC107789982, LOC107790017, LOC107790032, LOC107790046, LOC107790055, LOC107790059, LOC107790079, LOC107790086, LOC107790103, LOC107790150,
LOC107790162, LOC107790239, LOC107790266, LOC107790268, LOC107790279, LOC107790295, LOC107790330, LOC107790350, LOC107790390, LOC107790412, LOC107790420, LOC107790421, LOC107790440, LOC107790449, LOC107790557, LOC107790592, LOC107790617, LOC107790654, LOC107790749, LOC107790750, LOC107790869, LOC107790876, LOC107790886, LOC107790893, LOC107790910,
LOC107790912, LOC107790936, LOC107790938, LOC107790990, LOC107790998, LOC107791046, LOC107791062, LOC107791070, LOC107791080, LOC107791107, LOC107791122, LOC107791155, LOC107791180, LOC107791223, LOC107791229, LOC107791248, LOC107791262, LOC107791271, LOC107791277, LOC107791292, LOC107791299, LOC107791306, LOC107791343, LOC107791389, LOC107791399,
LOC107791402, LOC107791419, LOC107791435, LOC107791457, LOC107791479, LOC107791490, LOC107791492, LOC107791607, LOC107791618, LOC107791704, LOC107791715, LOC107791722, LOC107791732, LOC107791779, LOC107791828, LOC107791846, LOC107791847, LOC107791883, LOC107791935, LOC107791962, LOC107792022, LOC107792023, LOC107792031, LOC107792090, LOC107792101,
LOC107792109, LOC107792134, LOC107792146, LOC107792249, LOC107792265, LOC107792281, LOC107792293, LOC107792301, LOC107792329, LOC107792332, LOC107792341, LOC107792424, LOC107792427, LOC107792430, LOC107792439, LOC107792450, LOC107792462, LOC107792467, LOC107792487, LOC107792513, LOC107792554, LOC107792592, LOC107792612, LOC107792615, LOC107792620,
LOC107792624, LOC107792632, LOC107792668, LOC107792705, LOC107792715, LOC107792755, LOC107792764, LOC107792778, LOC107792818, LOC107792830, LOC107792871, LOC107792925, LOC107792929, LOC107792965, LOC107792972, LOC107792981, LOC107793017, LOC107793024, LOC107793027, LOC107793043, LOC107793048, LOC107793060, LOC107793063, LOC107793097, LOC107793102,
LOC107793122, LOC107793137, LOC107793138, LOC107793140, LOC107793196, LOC107793207, LOC107793241, LOC107793244, LOC107793270, LOC107793285, LOC107793296, LOC107793331, LOC107793361, LOC107793366, LOC107793390, LOC107793412, LOC107793414, LOC107793417, LOC107793423, LOC107793436, LOC107793462, LOC107793471, LOC107793497, LOC107793504, LOC107793508,
LOC107793516, LOC107793540, LOC107793546, LOC107793548, LOC107793555, LOC107793636, LOC107793639, LOC107793661, LOC107793690, LOC107793724, LOC107793726, LOC107793740, LOC107793745, LOC107793747, LOC107793751, LOC107793816, LOC107793925, LOC107793943, LOC107793961, LOC107793985, LOC107794012, LOC107794023, LOC107794028, LOC107794069, LOC107794077,
LOC107794108, LOC107794135, LOC107794139, LOC107794145, LOC107794161, LOC107794163, LOC107794247, LOC107794252, LOC107794280, LOC107794296, LOC107794327, LOC107794430, LOC107794463, LOC107794507, LOC107794509, LOC107794528, LOC107794540, LOC107794566, LOC107794568, LOC107794575, LOC107794596, LOC107794618, LOC107794626, LOC107794665, LOC107794669,
LOC107794686, LOC107794733, LOC107794735, LOC107794743, LOC107794749, LOC107794775, LOC107794782, LOC107794792, LOC107794858, LOC107794879, LOC107794881, LOC107794915, LOC107794930, LOC107794980, LOC107794990, LOC107794997, LOC107795051, LOC107795083, LOC107795103, LOC107795109, LOC107795127, LOC107795160, LOC107795194, LOC107795248, LOC107795258,
LOC107795286, LOC107795389, LOC107795475, LOC107795546, LOC107795548, LOC107795572, LOC107795575, LOC107795580, LOC107795597, LOC107795631, LOC107795677, LOC107795698, LOC107795701, LOC107795706, LOC107795721, LOC107795754, LOC107795770, LOC107795815, LOC107795829, LOC107795846, LOC107795847, LOC107795854, LOC107795883, LOC107795900, LOC107795946,
LOC107795950, LOC107795971, LOC107795999, LOC107796008, LOC107796016, LOC107796023, LOC107796033, LOC107796038, LOC107796044, LOC107796045, LOC107796052, LOC107796061, LOC107796137, LOC107796141, LOC107796196, LOC107796268, LOC107796341, LOC107796354, LOC107796376, LOC107796389, LOC107796439, LOC107796467, LOC107796475, LOC107796526, LOC107796537,
LOC107796577, LOC107796589, LOC107796605, LOC107796635, LOC107796639, LOC107796664, LOC107796686, LOC107796689, LOC107796693, LOC107796782, LOC107796857, LOC107796858, LOC107796944, LOC107796995, LOC107797028, LOC107797087, LOC107797090, LOC107797135, LOC107797161, LOC107797175, LOC107797193, LOC107797205, LOC107797318, LOC107797365, LOC107797378

Regulon: LOC107775566 targets
